Protein modification > phosphorylation > TKL protein kinase superfamily > URK kinase families > protein kinase (URK-2)
Solanum lycopersicum, MapMan bin assignment (PLAZA 5.0)

Identifier: 18.4.1.29.2
Parent bin: Protein modification > phosphorylation > TKL protein kinase superfamily > URK kinase families

Genes assigned to this bin (1):
- Solyc05g005660.1
